Carotenoid biosynthesis - Streptomyces koelreuteriae
KEGG pathway skg00906
Organism: Streptomyces koelreuteriae (Prokaryotes > Bacteria > Actinomycetota > Streptomyces)
Derived from the reference map by orthology, which does not show that the pathway is active here.
Class: Metabolism > Metabolism of terpenoids and polyketides

## Reactions
  Geranylgeranyl diphosphate => Prephytoene diphosphate. 2 Geranylgeranyl diphosphate <=> Diphosphate + Prephytoene diphosphate (R02065, EC 2.5.1.32). Catalysed by 15-cis-phytoene synthase: hpnD (KJK29_04200), KJK29_26160.
  Prephytoene diphosphate => 15-cis-Phytoene. Prephytoene diphosphate <=> Diphosphate + 15-cis-Phytoene (R04218, EC 2.5.1.32). Catalysed by 15-cis-phytoene synthase: hpnD, KJK29_26160.
  Prephytoene diphosphate => 15-cis-Phytoene. Prephytoene diphosphate <=> all-trans-Phytoene + Diphosphate (R07270, EC 2.5.1.32). Catalysed by 15-cis-phytoene synthase: hpnD, KJK29_26160.
